MapMan bin: Cell cycle organisation > mitosis and meiosis > chromatin condensation > condensin I complex
Species: Brassica rapa
Database: MapMan bin assignment (PLAZA 5.0)
Identifier: 13.3.1.2
Parent bin: Cell cycle organisation > mitosis and meiosis > chromatin condensation
Child terms with annotated genes: Cell cycle organisation > mitosis and meiosis > chromatin condensation > condensin I complex > component CAP-D2A (2); Cell cycle organisation > mitosis and meiosis > chromatin condensation > condensin I complex > component CAP-G (1); Cell cycle organisation > mitosis and meiosis > chromatin condensation > condensin I complex > component CAP-H (2)

Cell cycle organisation > mitosis and meiosis > chromatin condensation > condensin I complex > component CAP-D2A (2):
BraA04t16055Z BraA09t40448Z

Cell cycle organisation > mitosis and meiosis > chromatin condensation > condensin I complex > component CAP-G (1):
BraA04t16742Z

Cell cycle organisation > mitosis and meiosis > chromatin condensation > condensin I complex > component CAP-H (2):
- BraA05t20270Z
- BraA04t18015Z
